EMBL GEMs Desulfocurvus vexinensis DSM 17965: Valine, leucine, and isoleucine metabolism
Organism: Desulfocurvus vexinensis DSM 17965
16 reactions and 15 genes.
The model file names no subsystems; reactions are grouped by the subsystem or pathway that their identifiers have in BiGG, VMH, KEGG or MetaCyc, so a group may be only a fragment of its pathway.

- H+ + 2 Pyruvate -> (S)-2-Acetolactate + CO2 in the cytosol. Acetolactate synthase (EC 2.2.1.6), encoded by (WP_028587099.1 and WP_028587125.1) or (WP_028587125.1 and WP_028587126.1) or (WP_028587275.1 and WP_051445167.1).
- (R)-2,3-Dihydroxy-3-methylbutanoate + NADP+ <-> (S)-2-Acetolactate + H+ + NADPH in the cytosol. Ketol-acid reductoisomerase (2,3-dihydroxy-3-methylbutanoate) (EC 1.1.1.86), encoded by WP_028587127.1.
- (R)-2,3-Dihydroxy-3-methylbutanoate -> 3-Methyl-2-oxobutanoate + H2O in the cytosol. Dihydroxy-acid dehydratase (2,3-dihydroxy-3-methylbutanoate) (EC 4.2.1.9), encoded by WP_028587542.1.
- 3-Methyl-2-oxobutanoate + Acetyl-CoA + H2O -> 3-Carboxy-3-hydroxy-4-methylpentanoate + CoA + H+ in the cytosol. 2-isopropylmalate synthase (EC 2.3.3.13), encoded by WP_028586552.1 or WP_035251166.1.
- 2-Isopropylmaleate + H2O <-> 3-Carboxy-3-hydroxy-4-methylpentanoate in the cytosol. 2-isopropylmalate hydratase (EC 4.2.1.33), encoded by WP_028586553.1 and WP_028586554.1.
- 2-Oxoglutarate + L-Valine <-> 3-Methyl-2-oxobutanoate + L-Glutamate in the cytosol. Valine transaminase (EC 2.6.1.6), encoded by WP_028586561.1 or WP_028586885.1.
- 2-Oxoglutarate + L-Isoleucine <-> (S)-3-Methyl-2-oxopentanoate + L-Glutamate in the cytosol. Isoleucine transaminase (EC 2.6.1.42), encoded by WP_028586561.1 or WP_028586885.1.
- 2-Oxoglutarate + L-Leucine <-> 4-Methyl-2-oxopentanoate + L-Glutamate in the cytosol. Leucine transaminase (EC 2.6.1.67), encoded by WP_028586561.1.
- 4-Methyl-2-oxopentanoate + L-Glutamate -> 2-Oxoglutarate + L-Leucine in the cytosol. Leucine transaminase (irreversible) (EC 2.6.1.67), encoded by WP_028586885.1.
- 3-Carboxy-2-hydroxy-4-methylpentanoate + NAD+ -> 3-Carboxy-4-methyl-2-oxopentanoate + H+ + NADH in the cytosol. 3-isopropylmalate dehydrogenase (EC 1.1.1.85), encoded by WP_028586555.1.
- 3-Carboxy-4-methyl-2-oxopentanoate + H+ -> 4-Methyl-2-oxopentanoate + CO2 in the cytosol. 2-Oxo-4-methyl-3-carboxypentanoate decarboxylation (EC 1.1.1.85), spontaneous (no gene).
- 3-Carboxy-2-hydroxy-4-methylpentanoate <-> 2-Isopropylmaleate + H2O in the cytosol. 3-isopropylmalate dehydratase (EC 4.2.1.33), encoded by WP_028586553.1 and WP_028586554.1.
- L-Threonine -> 2-Oxobutanoate + Ammonium in the cytosol. L-threonine deaminase (EC 4.3.1.19), encoded by WP_028588676.1.
- 2-Oxobutanoate + H+ + Pyruvate -> (S)-2-Aceto-2-hydroxybutanoate + CO2 in the cytosol. 2-aceto-2-hydroxybutanoate synthase (EC 2.2.1.6), encoded by (WP_028587099.1 and WP_028587125.1) or (WP_028587125.1 and WP_028587126.1) or (WP_028587275.1 and WP_051445167.1).
- (S)-2-Aceto-2-hydroxybutanoate + H+ + NADPH <-> (R)-2,3-Dihydroxy-3-methylpentanoate + NADP+ in the cytosol. Ketol-acid reductoisomerase (2-Acetolactate) (EC 1.1.1.86), encoded by WP_028587127.1.
- (R)-2,3-Dihydroxy-3-methylpentanoate -> (S)-3-Methyl-2-oxopentanoate + H2O in the cytosol. Dihydroxy-acid dehydratase (2,3-dihydroxy-3-methylpentanoate) (EC 4.2.1.9), encoded by WP_028587542.1.

Genes: WP_028587099.1, WP_028587125.1, WP_028587126.1, WP_028587275.1, WP_051445167.1, WP_028587542.1, WP_028586561.1, WP_028586885.1, WP_028586555.1, WP_028586553.1, WP_028586554.1, WP_028586552.1, WP_035251166.1, WP_028587127.1, WP_028588676.1